FMN biosynthesis in Altererythrobacter ishigakiensis

Class: Cofactor biosynthesis. Proteins placed by automatic annotation (unreviewed entries).

Sub-pathway: FMN from riboflavin (ATP route)
Step 1 of 1: riboflavin kinase (EC 2.7.1.26); FAD synthase (EC 2.7.7.2). Genes: JN10_0208 (A0A562USK0)
  riboflavin + ATP = FMN + ADP + H(+) [RHEA:14357]
  FMN + ATP + H(+) = FAD + diphosphate [RHEA:17237]
